Pathway: Aminoacyl-tRNA biosynthesis - Pseudomonas glycinae
KEGG pathway pgy00970
Organism: Pseudomonas glycinae (Prokaryotes > Bacteria > other Gammaproteobacteria > Pseudomonas)
Projected from a reference pathway through KEGG orthologs, so not all of it need apply to this organism.
Class: Genetic Information Processing > Translation

Reactions
- L-Tyrosine => L-Tyrosyl-tRNA(Tyr). ATP + L-Tyrosine + tRNA(Tyr) <=> AMP + Diphosphate + L-Tyrosyl-tRNA(Tyr) (R02918, EC 6.1.1.1). Catalysed by tyrosyl-tRNA synthetase: AWU82_09385.
- L-Alanine => L-Alanyl-tRNA. ATP + L-Alanine + tRNA(Ala) <=> AMP + Diphosphate + L-Alanyl-tRNA (R03038, EC 6.1.1.7). Catalysed by alanyl-tRNA synthetase: AWU82_25380.
- L-Arginine => L-Arginyl-tRNA(Arg). ATP + L-Arginine + tRNA(Arg) <=> AMP + Diphosphate + L-Arginyl-tRNA(Arg) (R03646, EC 6.1.1.19). Catalysed by arginyl-tRNA synthetase: AWU82_21840.
- L-Asparaginyl-tRNA(Asn) => L-Aspartyl-tRNA(Asn). L-Asparaginyl-tRNA(Asn) + L-Glutamate + Orthophosphate + ADP <=> L-Aspartyl-tRNA(Asn) + L-Glutamine + ATP + H2O (R04212, EC 6.3.5.6). Catalysed by aspartyl-tRNA(Asn)/glutamyl-tRNA(Gln) amidotransferase subunit A: AWU82_19685; aspartyl-tRNA(Asn)/glutamyl-tRNA(Gln) amidotransferase subunit B: gatB (AWU82_19690); aspartyl-tRNA(Asn)/glutamyl-tRNA(Gln) amidotransferase subunit C: AWU82_19680.
- L-Cysteine => L-Cysteinyl-tRNA(Cys). ATP + L-Cysteine + tRNA(Cys) <=> AMP + Diphosphate + L-Cysteinyl-tRNA(Cys) (R03650, EC 6.1.1.16). Catalysed by cysteinyl-tRNA synthetase: AWU82_10615.
- L-Glutamine => Glutaminyl-tRNA. ATP + L-Glutamine + tRNA(Gln) <=> AMP + Diphosphate + Glutaminyl-tRNA (R03652, EC 6.1.1.18). Catalysed by glutaminyl-tRNA synthetase: AWU82_10620.
- Glutaminyl-tRNA => L-Glutamyl-tRNA(Gln). Glutaminyl-tRNA + L-Glutamate + Orthophosphate + ADP <=> L-Glutamyl-tRNA(Gln) + L-Glutamine + ATP + H2O (R03905, EC 6.3.5.7). Catalysed by aspartyl-tRNA(Asn)/glutamyl-tRNA(Gln) amidotransferase subunit A: AWU82_19685; aspartyl-tRNA(Asn)/glutamyl-tRNA(Gln) amidotransferase subunit B: gatB; aspartyl-tRNA(Asn)/glutamyl-tRNA(Gln) amidotransferase subunit C: AWU82_19680.
- Glycine => Glycyl-tRNA(Gly). ATP + Glycine + tRNA(Gly) <=> AMP + Diphosphate + Glycyl-tRNA(Gly) (R03654, EC 6.1.1.14). Catalysed by glycyl-tRNA synthetase alpha chain: glyQ (AWU82_06345); glycyl-tRNA synthetase beta chain: AWU82_06350.
- L-Histidine => L-Histidyl-tRNA(His). ATP + L-Histidine + tRNA(His) <=> AMP + Diphosphate + L-Histidyl-tRNA(His) (R03655, EC 6.1.1.21). Catalysed by histidyl-tRNA synthetase: AWU82_27090.
- L-Isoleucine => L-Isoleucyl-tRNA(Ile). ATP + L-Isoleucine + tRNA(Ile) <=> AMP + Diphosphate + L-Isoleucyl-tRNA(Ile) (R03656, EC 6.1.1.5). Catalysed by isoleucyl-tRNA synthetase: AWU82_16410.
- L-Leucine => L-Leucyl-tRNA. ATP + L-Leucine + tRNA(Leu) <=> AMP + Diphosphate + L-Leucyl-tRNA (R03657, EC 6.1.1.4). Catalysed by leucyl-tRNA synthetase: AWU82_16920.
- L-Lysine => L-Lysyl-tRNA. ATP + L-Lysine + tRNA(Lys) <=> AMP + Diphosphate + L-Lysyl-tRNA (R03658, EC 6.1.1.6). Catalysed by lysyl-tRNA synthetase, class II: lysS (AWU82_03305).
- L-Methionine => L-Methionyl-tRNA. ATP + L-Methionine + tRNA(Met) <=> AMP + Diphosphate + L-Methionyl-tRNA (R03659, EC 6.1.1.10). Catalysed by methionyl-tRNA synthetase: metG (AWU82_26545).
- L-Methionyl-tRNA + 10-Formyltetrahydrofolate <=> Tetrahydrofolate + N-Formylmethionyl-tRNA (R03940, EC 2.1.2.9). Catalysed by methionyl-tRNA formyltransferase: AWU82_06315.
- L-Phenylalanine => L-Phenylalanyl-tRNA(Phe). ATP + L-Phenylalanine + tRNA(Phe) <=> AMP + Diphosphate + L-Phenylalanyl-tRNA(Phe) (R03660, EC 6.1.1.20). Catalysed by phenylalanyl-tRNA synthetase alpha chain: AWU82_02715; phenylalanyl-tRNA synthetase beta chain: AWU82_02720.
- L-Serine => L-Seryl-tRNA(Ser). ATP + L-Serine + tRNA(Ser) <=> AMP + Diphosphate + L-Seryl-tRNA(Ser) (R03662, EC 6.1.1.11). Catalysed by seryl-tRNA synthetase: AWU82_10345.
- L-Threonine => L-Threonyl-tRNA(Thr). ATP + L-Threonine + tRNA(Thr) <=> AMP + Diphosphate + L-Threonyl-tRNA(Thr) (R03663, EC 6.1.1.3). Catalysed by threonyl-tRNA synthetase: AWU82_02695.
- L-Tryptophan => L-Tryptophanyl-tRNA(Trp). ATP + L-Tryptophan + tRNA(Trp) <=> AMP + Diphosphate + L-Tryptophanyl-tRNA(Trp) (R03664, EC 6.1.1.2). Catalysed by tryptophanyl-tRNA synthetase: AWU82_27625.
- L-Valine => L-Valyl-tRNA(Val). ATP + L-Valine + tRNA(Val) <=> AMP + Diphosphate + L-Valyl-tRNA(Val) (R03665, EC 6.1.1.9). Catalysed by valyl-tRNA synthetase: AWU82_18940, AWU82_29155.
- L-Aspartate => L-Aspartyl-tRNA(Asp). tRNA(Asp) + L-Aspartate + ATP <=> L-Aspartyl-tRNA(Asp) + Diphosphate + AMP (R05577, EC 6.1.1.12). Catalysed by aspartyl-tRNA synthetase: AWU82_26055.
- L-Glutamate => L-Glutamyl-tRNA(Glu). tRNA(Glu) + L-Glutamate + ATP <=> L-Glutamyl-tRNA(Glu) + Diphosphate + AMP (R05578, EC 6.1.1.17). Catalysed by glutamyl-tRNA synthetase: AWU82_02360.
- L-Serine => L-Seryl-tRNA(Sec). ATP + L-Serine + tRNA(Sec) <=> AMP + Diphosphate + L-Seryl-tRNA(Sec) (R08218, EC 6.1.1.11). Catalysed by seryl-tRNA synthetase: AWU82_10345.
- L-Seryl-tRNA(Sec) => L-Selenocysteinyl-tRNA(Sec). L-Seryl-tRNA(Sec) + Selenophosphoric acid <=> L-Selenocysteinyl-tRNA(Sec) + Orthophosphate (R08219, EC 2.9.1.1). Catalysed by L-seryl-tRNA(Ser) seleniumtransferase: AWU82_13665.

Other genes on the map
- AWU82_02375: tRNA-Ala [K14218]
- AWU82_02365: tRNA-Ala [K14218]
- AWU82_17690: tRNA-Ala [K14218]
- AWU82_20380: tRNA-Ala [K14218]
- AWU82_28600: tRNA-Ala [K14218]
- AWU82_28800: tRNA-Ala [K14218]
- AWU82_29505: tRNA-Ala [K14218]
- AWU82_10970: tRNA-Arg [K14219]
- AWU82_25350: tRNA-Arg [K14219]
- AWU82_25355: tRNA-Arg [K14219]
- AWU82_25360: tRNA-Arg [K14219]
- AWU82_20735: tRNA-Arg [K14219]
- AWU82_25315: tRNA-Arg [K14219]
- AWU82_02325: tRNA-Asn [K14220]
- AWU82_16315: tRNA-Asn [K14220]
- AWU82_01305: tRNA-Asp [K14221]
- AWU82_01315: tRNA-Asp [K14221]
- AWU82_02520: tRNA-Asp [K14221]
- AWU82_02525: tRNA-Asp [K14221]
- AWU82_12895: tRNA-Cys [K14222]
- AWU82_15345: tRNA-Gln [K14223]
- AWU82_27890: tRNA-Gln [K14223]
- AWU82_02370: tRNA-Glu [K14224]
- AWU82_02380: tRNA-Glu [K14224]
- AWU82_24920: tRNA-Glu [K14224]
- AWU82_24930: tRNA-Glu [K14224]
- AWU82_24940: tRNA-Glu [K14224]
- AWU82_12890: tRNA-Gly [K14225]
- AWU82_24915: tRNA-Gly [K14225]
- AWU82_24925: tRNA-Gly [K14225]
- AWU82_24935: tRNA-Gly [K14225]
- AWU82_23035: tRNA-Gly [K14225]
- AWU82_10955: tRNA-His [K14226]
- AWU82_10965: tRNA-His [K14226]
- AWU82_17695: tRNA-Ile [K14227]
- AWU82_28575: tRNA-Ile [K14227]
- AWU82_28605: tRNA-Ile [K14227]
- AWU82_28795: tRNA-Ile [K14227]
- AWU82_29510: tRNA-Ile [K14227]
- AWU82_04360: tRNA-Leu [K14228]
- AWU82_04365: tRNA-Leu [K14228]
- AWU82_12900: tRNA-Leu [K14228]
- AWU82_10960: tRNA-Leu [K14228]
- AWU82_20000: tRNA-Leu [K14228]
- AWU82_27205: tRNA-Leu [K14228]
- AWU82_16305: tRNA-Lys [K14229]
- AWU82_25985: tRNA-Lys [K14229]
- AWU82_09125: tRNA-Met [K14230]
- AWU82_19995: tRNA-Met [K14230]
- AWU82_27925: tRNA-Met [K14230]
- AWU82_21420: tRNA-Phe [K14231]
- AWU82_02735: tRNA-Pro [K14232]
- AWU82_16300: tRNA-Pro [K14232]
- AWU82_16310: tRNA-Pro [K14232]
- AWU82_25365: tRNA-Ser [K14233]
- AWU82_01685: tRNA-Ser [K14233]
- AWU82_23250: tRNA-Ser [K14233]
- AWU82_14725: tRNA-Ser [K14233]
- AWU82_21355: tRNA-Thr [K14234]
- AWU82_19955: tRNA-Thr [K14234]
- AWU82_17640: tRNA-Trp [K14235]
- AWU82_01300: tRNA-Val [K14237]
- AWU82_01310: tRNA-Val [K14237]
- AWU82_02515: tRNA-Val [K14237]
- AWU82_02555: tRNA-Val [K14237]
- AWU82_13655: tRNA-Sec [K14238]
